Organism: Fundulus heteroclitus. Proteins placed by automatic annotation (unreviewed entries).

Member: trimethyllysine dioxygenase (EC 1.14.11.8). Genes: ENSFHEG00000005429.1 (A0A3Q2NYI9)
  N(6),N(6),N(6)-trimethyl-L-lysine + 2-oxoglutarate + O2 = (3S)-3-hydroxy-N(6),N(6),N(6)-trimethyl-L-lysine + succinate + CO2 [RHEA:14181]
Other members. Genes: ENSFHEG00000021517.1 (A0A3Q2Q069)

Pathway: carnitine biosynthesis (amine and polyamine biosynthesis) in Fundulus heteroclitus.
